# Vitamin B6 metabolism - Caloenas nicobarica (Nicobar pigeon)
KEGG pathway cnic00750
Organism: Caloenas nicobarica (Nicobar pigeon) (Eukaryotes > Animals > Birds > other Neoaves)
Projected from a reference pathway through KEGG orthologs, so not all of it need apply to this organism.
Only part of this genome's gene assignments is listed here.
Class: Metabolism > Metabolism of cofactors and vitamins

Reactions:
- 2-Oxo-3-hydroxy-4-phosphobutanoate <=> O-Phospho-4-hydroxy-L-threonine. O-Phospho-4-hydroxy-L-threonine + 2-Oxoglutarate <=> 2-Oxo-3-hydroxy-4-phosphobutanoate + L-Glutamate (R05085, EC 2.6.1.52). Catalysed by phosphoserine aminotransferase: PSAT1 (136001797).
- Pyridoxine phosphate => Pyridoxal phosphate. Pyridoxine phosphate + Oxygen <=> Hydrogen peroxide + Pyridoxal phosphate (R00278, EC 1.4.3.5). Catalysed by pyridoxamine 5'-phosphate oxidase: PNPO (135997953).
- Pyridoxal => Pyridoxal phosphate. ATP + Pyridoxal <=> ADP + Pyridoxal phosphate (R00174, EC 2.7.1.35). Catalysed by pyridoxine kinase: PDXK (135985778).
- Pyridoxal phosphate => Pyridoxal. Pyridoxal phosphate + H2O <=> Pyridoxal + Orthophosphate (R00173, EC 3.1.3.74). Catalysed by pyridoxal phosphatase: PDXP (135998096); pyridoxal phosphate phosphatase PHOSPHO2: PHOSPHO2 (135990055).
- Pyridoxal => 4-Pyridoxate. Pyridoxal + Oxygen + H2O <=> 4-Pyridoxate + Hydrogen peroxide (R01709, EC 1.2.3.1). Catalysed by aldehyde oxidase: AOX1 (135990059).
- Pyridoxine <=> Pyridoxal. Pyridoxine + Oxygen <=> Pyridoxal + Hydrogen peroxide (R01711, EC 1.4.3.5). Catalysed by pyridoxamine 5'-phosphate oxidase: PNPO.
- Pyridoxine => Pyridoxine phosphate. ATP + Pyridoxine <=> ADP + Pyridoxine phosphate (R01909, EC 2.7.1.35). Catalysed by pyridoxine kinase: PDXK.
- Pyridoxine phosphate => Pyridoxine. Pyridoxine + Orthophosphate <=> Pyridoxine phosphate + H2O (R01911, EC 3.1.3.74). Catalysed by pyridoxal phosphatase: PDXP; pyridoxal phosphate phosphatase PHOSPHO2: PHOSPHO2.
- Pyridoxamine phosphate => Pyridoxal phosphate. Pyridoxamine phosphate + H2O + Oxygen <=> Pyridoxal phosphate + Ammonia + Hydrogen peroxide (R00277, EC 1.4.3.5). Catalysed by pyridoxamine 5'-phosphate oxidase: PNPO.
- Pyridoxamine <=> Pyridoxal. Pyridoxamine + H2O + Oxygen <=> Pyridoxal + Ammonia + Hydrogen peroxide (R01710, EC 1.4.3.5). Catalysed by pyridoxamine 5'-phosphate oxidase: PNPO.
- Pyridoxamine => Pyridoxamine phosphate. ATP + Pyridoxamine <=> ADP + Pyridoxamine phosphate (R02493, EC 2.7.1.35). Catalysed by pyridoxine kinase: PDXK.
- Pyridoxamine phosphate => Pyridoxamine. Pyridoxamine + Orthophosphate <=> Pyridoxamine phosphate + H2O (R02494, EC 3.1.3.74). Catalysed by pyridoxal phosphatase: PDXP; pyridoxal phosphate phosphatase PHOSPHO2: PHOSPHO2.
